DNA replication in Sphingobium lactosutens DS20

Class: Genetic information processing. Proteins placed by automatic annotation (unreviewed entries).

Member: ribonucleoside-diphosphate reductase (EC 1.17.4.1). Genes: RLDS_19585 (T0H7T4), RLDS_19575 (T0IRS9)
  a 2'-deoxyribonucleoside 5'-diphosphate + [thioredoxin]-disulfide + H2O = a ribonucleoside 5'-diphosphate + [thioredoxin]-dithiol [RHEA:23252]
